Sphingolipid metabolism in Carlito syrichta

Class: Lipid metabolism. Proteins placed by automatic annotation (unreviewed entries).

Member: ceramide glucosyltransferase (EC 2.4.1.80). Genes: LOC103268268 (A0A1U7UDR8)
  an N-acylsphing-4-enine + UDP-alpha-D-glucose = a beta-D-glucosyl-(1<->1')-N-acylsphing-4-enine + UDP + H(+) [RHEA:12088]
  N-(9Z-octadecenoyl)-sphing-4-enine + UDP-alpha-D-xylose = beta-D-xylosyl-(1<->1')-N-(9Z-octadecenoyl)-sphing-4-enine + UDP + H(+) [RHEA:70247]
  UDP-alpha-D-xylose + an N-acylsphing-4-enine = a beta-D-xylosyl-(1<->1')-N-acylsphing-4-enine + UDP + H(+) [RHEA:70243]
Member: sphingomyelin phosphodiesterase (EC 3.1.4.12). Genes: SMPD3 (A0A1U7U9W4)
  a sphingomyelin + H2O = phosphocholine + an N-acylsphing-4-enine + H(+) [RHEA:19253]
  an N-(acyl)-sphingosylphosphocholine + H2O = an N-acyl-sphingoid base + phosphocholine + H(+) [RHEA:45300]
  1-hexadecanoyl-sn-glycero-3-phosphocholine + H2O = 1-hexadecanoyl-sn-glycerol + phosphocholine + H(+) [RHEA:41119]
  1-O-octadecyl-sn-glycero-3-phosphocholine + H2O = 1-O-octadecyl-sn-glycerol + phosphocholine + H(+) [RHEA:39923]
  a sphingosylphosphocholine + H2O = a sphingoid base + phosphocholine + H(+) [RHEA:45296]
  N-(hexadecanoyl)-sphing-4-enine-1-phosphocholine + H2O = N-hexadecanoylsphing-4-enine + phosphocholine + H(+) [RHEA:45644]
  N-(15Z-tetracosenoyl)sphing-4-enine-1-phosphocholine + H2O = N-(15Z-tetracosenoyl)-sphing-4-enine + phosphocholine + H(+) [RHEA:45320]
  N-(tetracosanoyl)-sphing-4-enine-1-phosphocholine + H2O = N-tetracosanoyl-sphing-4-enine + phosphocholine + H(+) [RHEA:45324]
Member: ceramidase (EC 3.5.1.23). Genes: ACER1 (A0A1U7SMV6), ACER2 (A0A1U7TDG1), ACER3 (A0A1U7U1N8)
  an N-acylsphing-4-enine + H2O = sphing-4-enine + a fatty acid [RHEA:20856]
  N-(9Z-octadecenoyl)-sphing-4-enine + H2O = sphing-4-enine + (9Z)-octadecenoate [RHEA:41299]
  an N-acylsphinganine + H2O = sphinganine + a fatty acid [RHEA:33551]
Member. Genes: CERS2 (A0A1U7SRI5), CERS1 (A0A1U7STQ9), CERS4 (A0A1U7U4K8), CERS5 (A0A1U7U5A8), CERS3 (A0A1U7UAS8), CERS6 (A0A3Q0DD66)
  sphinganine + octadecanoyl-CoA = N-(octadecanoyl)-sphinganine + CoA + H(+) [RHEA:36547]
Other members. Genes: SPTSSB (A0A1U7TWJ9), SPTSSA (A0A3Q0E7B5)
